Glutathione metabolism in Rhabdobacter roseus

Class: Sulfur metabolism. Proteins placed by automatic annotation (unreviewed entries).

Member: glutathione gamma-glutamate hydrolase (EC 3.4.19.13); gamma-glutamyltransferase (EC 2.3.2.2). Genes: HNQ92_000631 (A0A840TR43)
  glutathione + H2O = L-cysteinylglycine + L-glutamate [RHEA:28807]
  an N-terminal (5-L-glutamyl)-[peptide] + an alpha-amino acid = 5-L-glutamyl amino acid + an N-terminal L-alpha-aminoacyl-[peptide] [RHEA:23904]
  an S-substituted glutathione + H2O = an S-substituted L-cysteinylglycine + L-glutamate [RHEA:59468]
Member: glutathione gamma-glutamate hydrolase (EC 3.4.19.13); gamma-glutamyltransferase (EC 2.3.2.2). Genes: HNQ92_003241 (A0A840TV03)
  an S-substituted glutathione + H2O = an S-substituted L-cysteinylglycine + L-glutamate [RHEA:59468]
  an N-terminal (5-L-glutamyl)-[peptide] + an alpha-amino acid = 5-L-glutamyl amino acid + an N-terminal L-alpha-aminoacyl-[peptide] [RHEA:23904]
  glutathione + H2O = L-cysteinylglycine + L-glutamate [RHEA:28807]
